# Glutathione metabolism - Streptococcus alactolyticus
KEGG pathway sacy00480
Organism: Streptococcus alactolyticus (Prokaryotes > Bacteria > Bacilli > Streptococcus)
Derived from the reference map by orthology, which does not show that the pathway is active here.
Class: Metabolism > Metabolism of other amino acids

## Glutathione biosynthesis, glutamate => glutathione (module M00118, partly present)
1) L-Glutamate => gamma-L-Glutamyl-L-cysteine. ATP + L-Glutamate + L-Cysteine <=> ADP + Orthophosphate + gamma-L-Glutamyl-L-cysteine (R00894, EC 6.3.2.2). Catalysed by glutamate---cysteine ligase: gshAB (O6R09_08695).
2) gamma-L-Glutamyl-L-cysteine => Glutathione. ATP + gamma-L-Glutamyl-L-cysteine + Glycine <=> ADP + Orthophosphate + Glutathione (R00497, EC 6.3.2.3). Catalysed by glutamate---cysteine ligase / glutathione synthase: gshAB.

## Further reactions
NADPH + Glutathione disulfide => NADP+ + Glutathione. 2 Glutathione + NADP+ <=> Glutathione disulfide + NADPH + H+ (R00115, EC 1.8.1.7). Catalysed by glutathione reductase (NADPH): gorA (O6R09_04915).
Cys-Gly => Glycine + L-Cysteine. Cys-Gly + H2O <=> L-Cysteine + Glycine (R00899, EC 3.4.11.2). Catalysed by aminopeptidase N: O6R09_04875.
R-S-Cysteinylglycine => S-Substituted L-cysteine + Glycine. R-S-Cysteinylglycine + H2O <=> S-Substituted L-cysteine + Glycine (R04951, EC 3.4.11.2). Catalysed by aminopeptidase N: O6R09_04875.
NADP+ => NADPH. Isocitrate + NADP+ <=> 2-Oxoglutarate + CO2 + NADPH + H+ (R00267, EC 1.1.1.42). Catalysed by isocitrate dehydrogenase: icd (O6R09_03000).
